A KEGG organism pathway
Organism: Megamonas hypermegale (Prokaryotes > Bacteria > other Bacillota > Megamonas)
Genes are placed on KEGG's reference pathway by orthology. The organism may not use every step.

## Reaction sequence 1 (genes listed for only part of it)
Step 1: L-Aspartate => 4-Phospho-L-aspartate. ATP + L-Aspartate <=> ADP + 4-Phospho-L-aspartate (R00480, EC 2.7.2.4). Catalysed by aspartate kinase: MHY_10330.
Step 2: 4-Phospho-L-aspartate => L-Aspartate 4-semialdehyde. L-Aspartate 4-semialdehyde + Orthophosphate + NADP+ <=> 4-Phospho-L-aspartate + NADPH + H+ (R02291, EC 1.2.1.11). Catalysed by aspartate-semialdehyde dehydrogenase: MHY_17250.
Step 3: L-Aspartate 4-semialdehyde => (2S,4S)-4-Hydroxy-2,3,4,5-tetrahydrodipicolinate. L-Aspartate 4-semialdehyde + Pyruvate <=> (2S,4S)-4-Hydroxy-2,3,4,5-tetrahydrodipicolinate + H2O (R10147, EC 4.3.3.7). Catalysed by 4-hydroxy-tetrahydrodipicolinate synthase: MHY_10110.
Step 4: (2S,4S)-4-Hydroxy-2,3,4,5-tetrahydrodipicolinate => 2,3,4,5-Tetrahydrodipicolinate. Reaction R04198 or R04199. No gene is listed for this step.
Step 5: 2,3,4,5-Tetrahydrodipicolinate <=> LL-2,6-Diaminoheptanedioate. LL-2,6-Diaminoheptanedioate + 2-Oxoglutarate <=> 2,3,4,5-Tetrahydrodipicolinate + L-Glutamate + H2O (R07613, EC 2.6.1.83). Catalysed by LL-diaminopimelate aminotransferase: MHY_15860.
Step 6: LL-2,6-Diaminoheptanedioate <=> meso-2,6-Diaminoheptanedioate. Reaction R02735. No gene is listed for this step.
Step 7: meso-2,6-Diaminoheptanedioate => L-Lysine. meso-2,6-Diaminoheptanedioate <=> L-Lysine + CO2 (R00451, EC 4.1.1.20). Catalysed by diaminopimelate decarboxylase: MHY_07160.

## Further reactions
N-Succinyl-2-L-amino-6-oxoheptanedioate <=> N-Succinyl-LL-2,6-diaminoheptanedioate. N-Succinyl-LL-2,6-diaminoheptanedioate + 2-Oxoglutarate <=> N-Succinyl-2-L-amino-6-oxoheptanedioate + L-Glutamate (R04475, EC 2.6.1.17). Catalysed by acetylornithine/N-succinyldiaminopimelate aminotransferase: MHY_20740.
meso-2,6-Diaminoheptanedioate => UDP-N-acetylmuramoyl-L-alanyl-gamma-D-glutamyl-meso-2,6-diaminopimelate. ATP + UDP-N-acetylmuramoyl-L-alanyl-D-glutamate + meso-2,6-Diaminoheptanedioate <=> ADP + Orthophosphate + UDP-N-acetylmuramoyl-L-alanyl-gamma-D-glutamyl-meso-2,6-diaminopimelate (R02788, EC 6.3.2.13). Catalysed by UDP-N-acetylmuramoyl-L-alanyl-D-glutamate--2,6-diaminopimelate ligase: MHY_14510.
L-Homoserine <=> L-Aspartate 4-semialdehyde. L-Homoserine + NAD+ <=> L-Aspartate 4-semialdehyde + NADH + H+ (R01773, EC 1.1.1.3). Catalysed by homoserine dehydrogenase: MHY_23900.
L-Homoserine <=> L-Aspartate 4-semialdehyde. L-Homoserine + NADP+ <=> L-Aspartate 4-semialdehyde + NADPH + H+ (R01775, EC 1.1.1.3). Catalysed by homoserine dehydrogenase: MHY_23900.

The pathway described above: Lysine biosynthesis - Megamonas hypermegale
KEGG pathway mhg00300
Class: Metabolism > Amino acid metabolism
